L-proline degradation into L-glutamate in Photobacterium andalusiense

Class: Amino-acid degradation. Proteins placed by automatic annotation (unreviewed entries).

Sub-pathway: L-glutamate from L-proline
Step 2 of 2: L-glutamate gamma-semialdehyde dehydrogenase (EC 1.2.1.88); proline dehydrogenase (EC 1.5.5.2). Genes: putA (PAND9192_02025, A0A1Y6MFV7)
  L-glutamate 5-semialdehyde + NAD(+) + H2O = L-glutamate + NADH + 2 H(+) [RHEA:30235]
  L-proline + a quinone = (S)-1-pyrroline-5-carboxylate + a quinol + H(+) [RHEA:23784]
